RNA processing > messenger ribonucleoparticle (mRNP) export > TREX/THO mRNP trafficking complex
Oryza sativa ssp. indica, MapMan bin assignment (PLAZA 5.0)

Identifier: 16.10.1
Parent bin: RNA processing > messenger ribonucleoparticle (mRNP) export
Child terms with annotated genes: RNA processing > messenger ribonucleoparticle (mRNP) export > TREX/THO mRNP trafficking complex > THO subcomplex (5); RNA processing > messenger ribonucleoparticle (mRNP) export > TREX/THO mRNP trafficking complex > mRNA export adaptor activities (5); RNA processing > messenger ribonucleoparticle (mRNP) export > TREX/THO mRNP trafficking complex > helicase (UAP56) (2); RNA processing > messenger ribonucleoparticle (mRNP) export > TREX/THO mRNP trafficking complex > UAP56-associated mRNA export factor (MOS11) (2); RNA processing > messenger ribonucleoparticle (mRNP) export > TREX/THO mRNP trafficking complex > regulatory mRNA export factor (SDE5) (2); RNA processing > messenger ribonucleoparticle (mRNP) export > TREX/THO mRNP trafficking complex > regulatory mRNA export factor (ZC11A) (3)

RNA processing > messenger ribonucleoparticle (mRNP) export > TREX/THO mRNP trafficking complex > THO subcomplex (5):
OsR498G0917016700.01 OsR498G0815241200.01 OsR498G0204831100.01 OsR498G0305103900.01 OsR498G0102573800.01

RNA processing > messenger ribonucleoparticle (mRNP) export > TREX/THO mRNP trafficking complex > mRNA export adaptor activities (5):
- OsR498G0612025400.01
- OsR498G0816117600.01
- OsR498G0305684800.01
- OsR498G0815944200.01
- OsR498G0713850000.01

RNA processing > messenger ribonucleoparticle (mRNP) export > TREX/THO mRNP trafficking complex > helicase (UAP56) (2):
- OsR498G0101276700.01
- OsR498G0101278700.01

RNA processing > messenger ribonucleoparticle (mRNP) export > TREX/THO mRNP trafficking complex > UAP56-associated mRNA export factor (MOS11) (2):
OsR498G1222064900.01 OsR498G0305707900.01

RNA processing > messenger ribonucleoparticle (mRNP) export > TREX/THO mRNP trafficking complex > regulatory mRNA export factor (SDE5) (2):
OsR498G0100458300.01, OsR498G0407641000.01

RNA processing > messenger ribonucleoparticle (mRNP) export > TREX/THO mRNP trafficking complex > regulatory mRNA export factor (ZC11A) (3):
- OsR498G0205050700.01
- OsR498G0409467000.01
- OsR498G0509848000.01
